# FBLIM1
Organism: Homo sapiens
Evidence: text mining, prediction, high-throughput screens or automatic expansion of pathway diagrams; not curated as such by hand
Identifier: Q8WUP2
Protein name: Filamin-binding LIM protein 1

Text-mined or predicted regulation:
1. CTCF (Transcriptional repressor CTCF) regulates transcription of FBLIM1 [PAZAR, DoRothEA confidence D; PMID 21795385]
2. ETS1 (Protein C-ets-1) regulates transcription of FBLIM1 [PAZAR, DoRothEA confidence D; PMID 20019798]
3. GATA2 (Endothelial transcription factor GATA-2) regulates transcription of FBLIM1 [ENCODE-proximal, PAZAR, DoRothEA confidence D; PMID 21808000]
4. Transcription factors without a cited paper, each regulates transcription of FBLIM1: CEBPA, ESR1 [HOCOMOCO, PAZAR, DoRothEA confidence C]; E2F1 [RegNetwork, TRED, DoRothEA confidence D]; EGR1, FOS, FOXA1, GATA3, HNF4A, STAT1, TFAP2C, ZNF263 [PAZAR, DoRothEA confidence D]; SNAPC4 [ReMap, DoRothEA confidence D]